Organism: Rattus norvegicus

Ligands in cell-cell communication lists:
Alcam (CD166 antigen): listed by ConnectomeDB2025; inferred from the human pair; PMID 31300520

Receptor: Chl1